# External stimuli response > drought > stomatal closure signalling > histone methylase (CAU1/PRMT5)

Organism: Oropetium thomaeum
Source: MapMan bin assignment (PLAZA 5.0)

Genes assigned to this bin (1):
- Ot_Chr1_g14325

Identifier: 26.5.1.1
Parent bin: External stimuli response > drought > stomatal closure signalling
